MapMan bin: Protein degradation > peptide tagging > Ubiquitin (UBQ)-anchor addition (ubiquitylation) > Lys-63-linked polyubiquitination > Ubc13-Uev1 conjugating E2 complex > Ubc13 component
Species: Arabidopsis thaliana
Database: MapMan bin assignment (Mercator4 X4, Ensembl Plants 39)
Identifier: 19.4.1.7.1.1
Parent bin: Protein degradation > peptide tagging > Ubiquitin (UBQ)-anchor addition (ubiquitylation) > Lys-63-linked polyubiquitination > Ubc13-Uev1 conjugating E2 complex

Genes assigned to this bin (2):
- UBC13 (ubiquitin-conjugating enzyme 13)
- UBC14 (ubiquitin-conjugating enzyme 14)
